Organism: Castanea mollissima
Source: PlantRegMap

Genes with the motif in their promoter (1057):
g61346, g5785, g64975, g14261, g7145, g884, g6532, g47691, snap_masked-scaffold33507-abinit-gene-0.1, g78988, g76028, g75623, g11500, maker-scaffold27319-augustus-gene-0.4, g55928, g39375, maker-scaffold04467-augustus-gene-0.8, g1565, maker-scaffold00642-augustus-gene-0.52, snap_masked-scaffold30261-abinit-gene-0.2, g32234, g20709, augustus_masked-scaffold35028-abinit-gene-0.1, maker-scaffold00884-augustus-gene-0.29, g11860,
g78364, snap_masked-scaffold37550-abinit-gene-0.4, snap_masked-scaffold20280-abinit-gene-0.2, maker-scaffold11944-snap-gene-0.5, g80193, g43193, maker-scaffold02073-snap-gene-0.23, maker-scaffold16170-augustus-gene-0.4, maker-scaffold15387-snap-gene-0.6, maker-scaffold03890-snap-gene-0.26, snap_masked-scaffold01981-abinit-gene-0.17, g3602, g80264, g38357, g3905, maker-scaffold02146-snap-gene-0.29, g33840, g1908, g21851, g79411, maker-scaffold16199-augustus-gene-0.6, g80073, g76629, g35078, g66864,
maker-scaffold07049-snap-gene-0.16, g79981, g55291, g69802, maker-scaffold32348-snap-gene-0.2, g79568, maker-scaffold00360-augustus-gene-1.13, g41504, augustus_masked-scaffold00028-abinit-gene-2.5, g36622, g78518, maker-scaffold33764-augustus-gene-0.5, maker-scaffold00983-augustus-gene-0.39, augustus_masked-scaffold00355-abinit-gene-1.0, maker-scaffold03725-augustus-gene-0.14, g28256, snap_masked-scaffold04563-abinit-gene-0.3, g39462, g42926, g59800, g79722, g78296, g17896, g67432, g21783,
maker-scaffold22198-snap-gene-0.3, g17914, g14527, g51107, g47325, snap_masked-scaffold05341-abinit-gene-0.18, g3197, g39378, g17461, g31395, augustus_masked-scaffold00932-abinit-gene-0.16, g55514, g11719, g62288, g26296, augustus_masked-scaffold05013-abinit-gene-0.2, g78488, g33809, augustus_masked-scaffold11667-abinit-gene-0.1, g48050, augustus_masked-scaffold01919-abinit-gene-0.8, g70610, snap_masked-scaffold36134-abinit-gene-0.5, maker-scaffold01263-augustus-gene-0.29, augustus_masked-scaffold07277-abinit-gene-0.1,
g6469, maker-scaffold20324-snap-gene-0.3, g14207, maker-scaffold13349-snap-gene-0.7, maker-scaffold00494-augustus-gene-0.37, g12733, g61396, g40319, g70988, g13094, g26512, g67653, snap_masked-scaffold31522-abinit-gene-0.3, g79162, g17669, g74463, g78304, g78685, maker-scaffold01409-augustus-gene-0.41, g35540, g24066, g78199, maker-scaffold04428-snap-gene-0.18, g45629, maker-scaffold01202-snap-gene-0.30,
g40204, g39315, snap_masked-scaffold21824-abinit-gene-0.3, g75240, g56980, g15064, g46363, g20294, g75432, augustus_masked-scaffold40753-abinit-gene-0.0, augustus_masked-scaffold01840-abinit-gene-0.12, g65567, maker-scaffold02812-snap-gene-0.36, maker-scaffold00137-snap-gene-1.31, g76535, g76846, maker-scaffold00202-snap-gene-1.22, g22316, maker-scaffold07511-augustus-gene-0.7, augustus_masked-scaffold10132-abinit-gene-0.0, g62635, g23784, augustus_masked-scaffold16858-abinit-gene-0.1, maker-scaffold15361-snap-gene-0.5, g49336,
g47952, maker-scaffold05004-snap-gene-0.13, augustus_masked-scaffold01914-abinit-gene-0.3, g80204, maker-scaffold09004-snap-gene-0.5, augustus_masked-scaffold00666-abinit-gene-0.5, augustus_masked-scaffold38250-abinit-gene-0.1, g23545, maker-scaffold00551-augustus-gene-1.15, g78017, g72970, g27743, g74074, g73973, snap_masked-scaffold03507-abinit-gene-0.18, maker-scaffold00133-augustus-gene-1.20, g37393, maker-scaffold00293-snap-gene-0.38, g24789, g27178, g22704, g79374, g56117, maker-scaffold03386-snap-gene-0.30, maker-scaffold06189-snap-gene-0.18,
g18316, g37743, g47271, g32851, g35023, g1273, augustus_masked-scaffold02507-abinit-gene-0.5, g24744, maker-scaffold00918-augustus-gene-0.38, g18765, maker-scaffold06730-augustus-gene-0.21, maker-scaffold07790-snap-gene-0.15, g61847, g56938, maker-scaffold11705-snap-gene-0.11, g77847, g40763, g54975, g80192, maker-scaffold03887-augustus-gene-0.19, g22729, g8757, g72340, g1647, g76628,
g40265, g12805, g33196, g30372, g10008, g37860, maker-scaffold04252-augustus-gene-0.10, g69064, maker-scaffold02334-snap-gene-0.22, g47542, g78252, g58901, g50191, g35591, snap_masked-scaffold06485-abinit-gene-0.13, maker-scaffold00051-snap-gene-1.46, maker-scaffold34895-augustus-gene-0.2, g20723, maker-scaffold12382-augustus-gene-0.4, augustus_masked-scaffold14510-abinit-gene-0.1, maker-scaffold02393-snap-gene-0.27, maker-scaffold11657-augustus-gene-0.6, g19592, maker-scaffold03513-snap-gene-0.17, g79190,
g20658, g73871, g42162, g73160, g30822, snap_masked-scaffold01781-abinit-gene-0.8, g9614, g72219, snap_masked-scaffold02245-abinit-gene-0.20, g10907, g49845, g79028, g79366, g23438, augustus_masked-scaffold15980-abinit-gene-0.0, maker-scaffold01976-snap-gene-0.35, g48372, g40696, g1899, maker-scaffold05953-snap-gene-0.11, maker-scaffold00772-augustus-gene-0.58, g68168, augustus_masked-scaffold01097-abinit-gene-0.4, augustus_masked-scaffold01823-abinit-gene-0.5, augustus_masked-scaffold00031-abinit-gene-0.5,
maker-scaffold16113-augustus-gene-0.9, g12605, g7905, g46239, g68863, augustus_masked-scaffold01287-abinit-gene-0.0, g10946, augustus_masked-scaffold00032-abinit-gene-0.5, g27546, augustus_masked-scaffold07241-abinit-gene-0.0, g624, augustus_masked-scaffold21166-abinit-gene-0.0, g20365, g24452, maker-scaffold08753-augustus-gene-0.16, maker-scaffold02462-augustus-gene-0.13, g26508, g46167, g77674, g2041, g77293, snap_masked-scaffold03476-abinit-gene-0.20, g5092, g66152, g17764,
g38026, snap_masked-scaffold02969-abinit-gene-0.10, g65782, g10939, maker-scaffold00063-snap-gene-0.34, maker-scaffold00084-augustus-gene-1.42, maker-scaffold16492-augustus-gene-0.5, augustus_masked-scaffold08327-abinit-gene-0.2, g72310, g76834, g80290, g55621, g62599, augustus_masked-scaffold39784-abinit-gene-0.1, augustus_masked-scaffold02937-abinit-gene-0.9, g12034, snap_masked-scaffold07879-abinit-gene-0.6, g38164, g12095, snap_masked-scaffold04187-abinit-gene-0.20, maker-scaffold01862-augustus-gene-0.30, g64405, g41110, maker-scaffold22960-augustus-gene-0.2, g79805,
g37917, g34102, maker-scaffold12500-augustus-gene-0.8, g51656, g76000, g30963, maker-scaffold01442-augustus-gene-0.24, g76835, maker-scaffold21362-snap-gene-0.5, maker-scaffold38903-augustus-gene-0.2, g46585, maker-scaffold02862-augustus-gene-0.22, g38993, snap_masked-scaffold41153-abinit-gene-0.2, g21550, maker-scaffold01769-snap-gene-0.51, g73146, maker-scaffold06851-snap-gene-0.14, g28665, g43767, augustus_masked-scaffold08420-abinit-gene-0.7, g78858, g40035, augustus_masked-scaffold03713-abinit-gene-0.3, augustus_masked-scaffold02558-abinit-gene-0.5,
g7677, g48335, g34979, g73974, snap_masked-scaffold36678-abinit-gene-0.2, snap_masked-scaffold34579-abinit-gene-0.3, g67574, g68570, snap_masked-scaffold08997-abinit-gene-0.6, g41881, g264, g16804, maker-scaffold05007-augustus-gene-0.17, g77050, augustus_masked-scaffold02406-abinit-gene-0.9, maker-scaffold01417-augustus-gene-0.30, g6450, g77037, g21852, g46274, g26554, g14260, g39701, g17162, g25679,
snap_masked-scaffold07854-abinit-gene-0.19, augustus_masked-scaffold09290-abinit-gene-0.0, g29020, g67536, maker-scaffold11883-augustus-gene-0.10, g70382, g51345, augustus_masked-scaffold31800-abinit-gene-0.1, g16826, augustus_masked-scaffold41024-abinit-gene-0.1, g33617, g64552, g55218, maker-scaffold01425-snap-gene-0.54, g70853, maker-scaffold03218-augustus-gene-0.21, g34783, g29235, g24226, g12156, g46127, g39376, snap_masked-scaffold01734-abinit-gene-0.15, g78142, g75195,
g20357, augustus_masked-scaffold03034-abinit-gene-0.1, augustus_masked-scaffold02054-abinit-gene-0.10, g44053, g35479, g24438, g75790, g76367, g54270, g61546, g79161, g3167, snap_masked-scaffold36789-abinit-gene-0.1, maker-scaffold05119-augustus-gene-0.16, g78508, augustus_masked-scaffold00551-abinit-gene-0.3, g20379, g55971, g46166, maker-scaffold03805-augustus-gene-0.19, g63139, g52084, g67726, maker-scaffold05540-augustus-gene-0.9, g65042,
maker-scaffold00824-augustus-gene-0.20, g62434, g38116, augustus_masked-scaffold02900-abinit-gene-0.6, g42351, g10360, g54011, g43012, maker-scaffold01026-augustus-gene-0.30, augustus_masked-scaffold03107-abinit-gene-0.1, g34435, snap_masked-scaffold36972-abinit-gene-0.1, g74637, g11586, maker-scaffold04938-snap-gene-0.14, augustus_masked-scaffold05360-abinit-gene-0.3, g22017, g69859, maker-scaffold10456-augustus-gene-0.12, g79375, augustus_masked-scaffold09181-abinit-gene-0.3, g11458, g45972, g75363, g30561,
g77388, g8655, g71365, g9692, maker-scaffold02549-snap-gene-0.32, g64990, g72238, g76377, g22119, g40667, maker-scaffold17420-snap-gene-0.5, g63318, maker-scaffold04645-augustus-gene-0.19, snap_masked-scaffold12632-abinit-gene-0.0, g17061, augustus_masked-scaffold04304-abinit-gene-0.0, g77323, g58005, maker-scaffold08457-snap-gene-0.10, g34754, maker-scaffold03272-snap-gene-0.23, augustus_masked-scaffold01287-abinit-gene-0.10, g8507, g68489, g67430,
g51620, g71405, g30909, g9880, snap_masked-scaffold38216-abinit-gene-0.2, g49409, snap_masked-scaffold09425-abinit-gene-0.4, g78904, g25374, g6366, g63222, g56813, g44994, g14929, g74069, g20106, g4907, g80232, g17390, maker-scaffold07065-augustus-gene-0.13, g13538, snap_masked-scaffold01779-abinit-gene-0.21, g78519, maker-scaffold02027-augustus-gene-0.36, maker-scaffold08413-augustus-gene-0.8,
g52626, g10009, g36718, g14948, g64991, g78351, g18868, augustus_masked-scaffold03445-abinit-gene-0.4, g20553, g2635, maker-scaffold11236-snap-gene-0.10, augustus_masked-scaffold03126-abinit-gene-0.8, g65335, g78643, g3841, augustus_masked-scaffold04836-abinit-gene-0.2, g30941, g15192, g77892, g75431, maker-scaffold06366-snap-gene-0.28, g71502, augustus_masked-scaffold11072-abinit-gene-0.0, g2982, g47127,
maker-scaffold00832-snap-gene-0.68, snap_masked-scaffold00163-abinit-gene-0.38, maker-scaffold37356-augustus-gene-0.2, g47061, maker-scaffold01606-augustus-gene-0.27, augustus_masked-scaffold14311-abinit-gene-0.1, maker-scaffold01898-snap-gene-0.37, augustus_masked-scaffold32602-abinit-gene-0.1, g272, g5265, augustus_masked-scaffold00732-abinit-gene-0.8, g77462, g80294, maker-scaffold04966-augustus-gene-0.12, g4066, maker-scaffold01385-snap-gene-0.34, g79633, g20057, g22100, maker-scaffold00402-augustus-gene-1.22, augustus_masked-scaffold14290-abinit-gene-0.0, g42772, snap_masked-scaffold00292-abinit-gene-1.15, augustus_masked-scaffold21998-abinit-gene-0.0, g75239,
maker-scaffold08836-augustus-gene-0.10, g80315, g34210, g8306, maker-scaffold25948-snap-gene-0.4, g45537, g45363, g10859, g56626, g36181, g80142, maker-scaffold01448-augustus-gene-0.24, snap_masked-scaffold40531-abinit-gene-0.1, g6880, g59160, maker-scaffold38204-snap-gene-0.4, g78623, g79940, snap_masked-scaffold31444-abinit-gene-0.4, augustus_masked-scaffold09862-abinit-gene-0.2, g79168, g2000, g76503, g74122, maker-scaffold03191-snap-gene-0.20,
maker-scaffold07781-augustus-gene-0.8, g77946, g34346, maker-scaffold00880-snap-gene-0.43, g63291, g5974, maker-scaffold00993-snap-gene-0.59, g763, g41488, snap_masked-scaffold37524-abinit-gene-0.3, g28272, g2, g2183, maker-scaffold00933-snap-gene-0.42, g14174, maker-scaffold08437-augustus-gene-0.9, g12943, g39021, augustus_masked-scaffold06366-abinit-gene-0.2, g11749, augustus_masked-scaffold06509-abinit-gene-0.3, g69684, g38842, g77561, g63807,
g59049, snap_masked-scaffold05558-abinit-gene-0.6, g37866, g63880, g22975, g76458, g27373, g12045, g2588, snap_masked-scaffold11643-abinit-gene-0.2, g4668, g33919, g78459, g26911, g39951, g73547, g76250, g77798, g23203, g75745, g55951, augustus_masked-scaffold02911-abinit-gene-0.0, maker-scaffold00406-snap-gene-0.46, maker-scaffold04631-augustus-gene-0.18, g74462,
g56790, maker-scaffold01551-snap-gene-0.40, snap_masked-scaffold28814-abinit-gene-0.7, g80124, augustus_masked-scaffold08273-abinit-gene-0.1, g76235, g6972, maker-scaffold04297-augustus-gene-0.15, g48999, maker-scaffold00829-snap-gene-0.40, g6967, maker-scaffold11644-augustus-gene-0.7, g32975, maker-scaffold02265-snap-gene-0.24, augustus_masked-scaffold02427-abinit-gene-0.8, g26011, g77697, g38937, g80091, g77178, g34436, snap_masked-scaffold00536-abinit-gene-0.28, g74604, g13319, g58392,
g76789, augustus_masked-scaffold05248-abinit-gene-0.1, g36473, maker-scaffold22368-augustus-gene-0.5, g18725, augustus_masked-scaffold13752-abinit-gene-0.0, augustus_masked-scaffold28953-abinit-gene-0.0, maker-scaffold23682-snap-gene-0.3, maker-scaffold23371-augustus-gene-0.4, g54063, g67030, augustus_masked-scaffold02146-abinit-gene-0.4, g69519, augustus_masked-scaffold09467-abinit-gene-0.1, maker-scaffold17991-snap-gene-0.5, maker-scaffold10103-augustus-gene-0.9, g79200, g49589, g17026, g56071, g34438, g9450, augustus_masked-scaffold03181-abinit-gene-0.7, g53056, g39419,
g29912, maker-scaffold01037-augustus-gene-0.41, maker-scaffold04194-snap-gene-0.24, snap_masked-scaffold25394-abinit-gene-0.4, maker-scaffold08055-snap-gene-0.16, snap_masked-scaffold01676-abinit-gene-0.22, snap_masked-scaffold00188-abinit-gene-1.13, maker-scaffold08407-snap-gene-0.4, g18263, g2705, g74597, augustus_masked-scaffold25777-abinit-gene-0.0, maker-scaffold16687-augustus-gene-0.5, g5501, g69778, snap_masked-scaffold09844-abinit-gene-0.3, maker-scaffold03136-snap-gene-0.30, g54602, g23070, g61642, g38877, g53370, g60513, g17836, g78192,
g27250, maker-scaffold00830-augustus-gene-0.42, maker-scaffold04665-augustus-gene-0.12, g76320, g48090, g49156, g62634, g79567, g758, maker-scaffold00333-augustus-gene-1.15, g15853, g28356, g22121, g53849, maker-scaffold02688-snap-gene-0.25, g32513, g59875, g48944, maker-scaffold08518-augustus-gene-0.9, g68074, g16095, g2130, g57227, snap_masked-scaffold00985-abinit-gene-0.20, maker-scaffold01279-snap-gene-0.45,
g1555, g21600, augustus_masked-scaffold38288-abinit-gene-0.0, augustus_masked-scaffold09249-abinit-gene-0.4, maker-scaffold03329-snap-gene-0.18, g65093, g80097, g75978, maker-scaffold02628-snap-gene-0.29, g51785, g2692, snap_masked-scaffold04403-abinit-gene-0.12, g63211, g76528, g80026, g49580, maker-scaffold02229-augustus-gene-0.16, g47611, g25913, g77294, augustus_masked-scaffold05071-abinit-gene-0.6, g74397, g43963, maker-scaffold23892-augustus-gene-0.3, augustus_masked-scaffold15171-abinit-gene-0.1,
maker-scaffold18710-snap-gene-0.8, g65611, g77253, g31650, g15065, maker-scaffold00359-snap-gene-1.13, maker-scaffold06274-augustus-gene-0.11, g72861, maker-scaffold11102-augustus-gene-0.7, maker-scaffold00317-snap-gene-0.51, g49604, augustus_masked-scaffold22394-abinit-gene-0.0, g14609, augustus_masked-scaffold00664-abinit-gene-0.9, maker-scaffold06393-augustus-gene-0.9, g72717, g63518, augustus_masked-scaffold11718-abinit-gene-0.0, maker-scaffold21943-augustus-gene-0.2, g12638, augustus_masked-scaffold33454-abinit-gene-0.1, g24278, g30731, g10947, g78366,
snap_masked-scaffold18672-abinit-gene-0.2, g60998, g53643, maker-scaffold00820-snap-gene-0.47, g55503, g74810, g79053, g78338, augustus_masked-scaffold01244-abinit-gene-0.12, g32484, maker-scaffold07337-snap-gene-0.20, g20005, maker-scaffold11511-snap-gene-0.6, g27638, g66703, g9765, g55602, maker-scaffold00055-augustus-gene-1.38, maker-scaffold00902-snap-gene-0.52, g75386, g28236, maker-scaffold14002-augustus-gene-0.10, g70058, augustus_masked-scaffold09801-abinit-gene-0.1, maker-scaffold26864-snap-gene-0.5,
g79778, g79340, g66669, g80162, g79306, maker-scaffold01004-snap-gene-0.41, snap_masked-scaffold02754-abinit-gene-0.17, augustus_masked-scaffold01347-abinit-gene-0.12, g66043, g14526, g31277, g39469, g14724, g78487, g78773, maker-scaffold03827-augustus-gene-0.17, g74582, g29700, g79269, g78994, snap_masked-scaffold31522-abinit-gene-0.6, maker-scaffold00683-snap-gene-0.41, g78641, g5509, g39476,
maker-scaffold07352-augustus-gene-0.20, g78849, augustus_masked-scaffold11175-abinit-gene-0.1, maker-scaffold16404-snap-gene-0.8, g79844, g77211, g2482, maker-scaffold05341-snap-gene-0.20, g77082, g64695, g65744, augustus_masked-scaffold00438-abinit-gene-0.4, g80258, g60921, maker-scaffold04414-snap-gene-0.27, g27116, g38153, g6379, g27791, g26075, snap_masked-scaffold08852-abinit-gene-0.4, augustus_masked-scaffold01059-abinit-gene-0.9, g38165, g28358, snap_masked-scaffold00258-abinit-gene-0.39,
augustus_masked-scaffold04062-abinit-gene-0.1, g31226, maker-scaffold06134-snap-gene-0.27, g2589, maker-scaffold35408-snap-gene-0.5, maker-scaffold15132-snap-gene-0.6, g73349, snap_masked-scaffold01585-abinit-gene-0.19, g74583, g35561, maker-scaffold36727-augustus-gene-0.3, augustus_masked-scaffold06930-abinit-gene-0.6, g16843, g72109, maker-scaffold01047-augustus-gene-0.41, augustus_masked-scaffold09306-abinit-gene-0.1, g24302, maker-scaffold21315-augustus-gene-0.1, augustus_masked-scaffold15656-abinit-gene-0.0, g57800, g38115, g47799, g32928, g21715, g68201,
augustus_masked-scaffold17888-abinit-gene-0.0, maker-scaffold13778-augustus-gene-0.4, g44350, g78280, g78841, augustus_masked-scaffold07152-abinit-gene-0.3, g35298, g49136, g79520, maker-scaffold04141-augustus-gene-0.7, g62174, g37826, g45762, maker-scaffold03015-snap-gene-0.27, g578, g45493, g6851, g5368, g5783, g874, g59703, g34995, g11057, g71748, g79191,
snap_masked-scaffold23201-abinit-gene-0.1, g77877, g55843, augustus_masked-scaffold38449-abinit-gene-0.0, augustus_masked-scaffold05003-abinit-gene-0.1, g52079, g35528, g48120, g80189, maker-scaffold00688-snap-gene-0.38, augustus_masked-scaffold05693-abinit-gene-0.3, g23673, g70874, g45439, g32132, g39552, g77811, g28176, g30186, maker-scaffold03931-snap-gene-0.16, maker-scaffold08602-snap-gene-0.11, g8723, augustus_masked-scaffold35187-abinit-gene-0.1, augustus_masked-scaffold15588-abinit-gene-0.0, maker-scaffold15087-augustus-gene-0.8,
maker-scaffold02303-augustus-gene-0.25, g79273, augustus_masked-scaffold09040-abinit-gene-0.2, g60913, g13184, g59841, augustus_masked-scaffold01349-abinit-gene-0.6, g52082, maker-scaffold00948-augustus-gene-0.45, g41029, g30020, g27618, g62496, g36706, g19360, snap_masked-scaffold09800-abinit-gene-0.8, g22452, g71870, g77036, g45724, g76980, g78415, g17385, g51885, maker-scaffold31824-snap-gene-0.6,
snap_masked-scaffold41034-abinit-gene-0.3, g57351, g80167, snap_masked-scaffold02326-abinit-gene-0.9, maker-scaffold00350-snap-gene-1.18, g35082, augustus_masked-scaffold02973-abinit-gene-0.5, g71545, augustus_masked-scaffold09882-abinit-gene-0.1, g26864, g68373, snap_masked-scaffold36664-abinit-gene-0.4, g19038, g71621, g38914, g66604, maker-scaffold00684-augustus-gene-0.48, g72976, g60368, g59681, snap_masked-scaffold06697-abinit-gene-0.8, g69482, maker-scaffold15259-augustus-gene-0.3, g15336, g38486,
g53103, maker-scaffold07782-augustus-gene-0.11, g33538, g832, maker-scaffold00285-augustus-gene-0.36, maker-scaffold24161-augustus-gene-0.4, g21362, g42514, g77741, g38390, g78920, augustus_masked-scaffold38034-abinit-gene-0.1, g74997, g17031, g59530, maker-scaffold17662-augustus-gene-0.3, g77313, maker-scaffold06542-snap-gene-0.9, g18022, g22442, g79399, g15182, g28517, g33715, maker-scaffold03406-snap-gene-0.29,
g24256, g59331, augustus_masked-scaffold02195-abinit-gene-0.0, maker-scaffold00765-snap-gene-0.26, g17633, g12302, maker-scaffold00067-augustus-gene-1.37, g35529, maker-scaffold00174-snap-gene-0.43, g56516, snap_masked-scaffold10234-abinit-gene-0.6, g75789, g80250, snap_masked-scaffold09191-abinit-gene-0.7, g67829, g10545, maker-scaffold02693-snap-gene-0.36, g35745, g20948, g13569, g9364, maker-scaffold12933-snap-gene-0.9, g3399, g8683, g55601,
maker-scaffold00418-snap-gene-1.11, g40695, g78845, g72152, g63224, maker-scaffold12876-snap-gene-0.4, maker-scaffold22692-augustus-gene-0.2, g69012, g11388, g6198, g35541, snap_masked-scaffold39437-abinit-gene-0.2, g79977, g10459, g47889, g2218, augustus_masked-scaffold01945-abinit-gene-0.11, g51658, g3937, g58028, g11834, g20821, g49462, maker-scaffold27046-snap-gene-0.8, g56830,
g74921, g6850, g49704, g49711, g15798, maker-scaffold00360-augustus-gene-0.24, maker-scaffold07732-augustus-gene-0.4, g6817, augustus_masked-scaffold08962-abinit-gene-0.1, g57846, g76245, maker-scaffold08873-snap-gene-0.14, g60524, g67872, g60678, g72806, augustus_masked-scaffold38799-abinit-gene-0.0, maker-scaffold02213-snap-gene-0.37, g17055, g18820, g32235, maker-scaffold17086-augustus-gene-0.1, augustus_masked-scaffold19394-abinit-gene-0.2, g49673, g6308,
snap_masked-scaffold02645-abinit-gene-0.19, g65212, g4309, g21818, g49712, g70503, augustus_masked-scaffold02302-abinit-gene-0.10

Regulon: maker-scaffold09020-snap-gene-0.7 targets
